Base excision repair - Wolinella succinogenes
KEGG pathway wsu03410
Organism: Wolinella succinogenes (Prokaryotes > Bacteria > Campylobacterota > Wolinella)
Projected from a reference pathway through KEGG orthologs, so not all of it need apply to this organism.
Class: Genetic Information Processing > Replication and repair

[Genes]
  NTH (WS1060): ENDONUCLEASE III [K10773; EC 3.2.2.-, 4.2.99.18]
  UNG (WS0557): URACIL-DNA GLYCOSYLASE EC 3.2.2. [K03648; EC 3.2.2.27]
  MUTY (WS0745): A/G-SPECIFIC ADENINE GLYCOSYLASE EC 3.2.2. [K03575; EC 3.2.2.31]
  WS0781: DNA-3-METHYLADENINE GLYCOSYLASE I [K01246; EC 3.2.2.20]
  WS1236: hypothetical protein [K21929; EC 3.2.2.27]
  WS1754: ENDONUCLEASE IV [K01151; EC 3.1.21.2]
  RECJ (WS0225): PUTATIVE SINGLE-STRANDED-DNA-SPECIFIC EXONUCLEASE EC 3.1. [K07462; EC 3.1.-.-]
  LIGA (WS1790): DNA LIGASE POLYDEOXYRIBONUCLEOTIDE SYNTHASE [NAD+] [K01972; EC 6.5.1.2]
